spermine and spermidine degradation III

Organism: Hordeum vulgare subsp. vulgare
Source: BarleyCyc enzyme list, placed on PMN pathways by enzyme name (computationally predicted pathway/genome database)

Identifier: PWY-6441
Synonyms: polyamine degradation III
Pathway class: Spermine and Spermidine Degradation
Evidence in the reference record: computational

Summary (from the reference record of this pathway):
General Background Polyamines are widespread in both prokaryotes and eukaryotes, with spermine, spermidine, and putrescine being the most abundant ones. Polyamines play important roles in cell growth and differentiation, in responses to abiotic stress such as potassium deficiency, osmotic shock, drought and salt stress, and in plant-pathogen interactions. In plants, polyamines can be degraded via two routes, the so-called terminal catabolic pathway and the back-conversion pathway. In both cases, H2O2 was produced as a by-product. In the terminal catabolic pathway, plant apoplastic polyamine oxidases (PAOs) oxidize spermine and spermidine to 1,3-diaminopropane, H2O2 and the corresponding aminoaldehydes. These compounds cannot be converted directly to other polyamines. Therefore, this route is referred to as the terminal catabolic pathway [PMID 16406305]. In the back-conversion pathway, polyamines are interconverted. The peroxisome-localized PAOs oxidize spermine to spermidine, and consequently oxidize spermidine to putrescine [PMID 18583528]. Putrescine can be further degraded by putrescine oxidase (see putrescine degradation IV). About This Pathway In the back-conversion pathway, unlike in mammals where acetyl-derivatives of spermine and spemidine are the best substrates of PAOs, the plant PAOs characterized so far act much better on spermine and/or spermidine than their acetyl-derivatives [PMID 18583528, 18703589, 16778015].

Reactions in order:
1. spermine + dioxygen + H2O => spermidine + 3-aminopropanal + hydrogen peroxide (EC 1.5.3.17, 1.5.3.16; RXN-9015)
   enzyme: spermine oxidase, encoded by HORVU.MOREX.r3.3HG0284180, HORVU.MOREX.r3.4HG0400080, HORVU.MOREX.r3.7HG0747970, HORVU.MOREX.r3.7HG0747940, HORVU.MOREX.r3.6HG0588230, HORVU.MOREX.r3.7HG0701580, HORVU.MOREX.r3.2HG0188220, HORVU.MOREX.r3.7HG0720280, HORVU.MOREX.r3.2HG0194790, HORVU.MOREX.r3.6HG0617270, HORVU.MOREX.r3.2HG0211680, HORVU.MOREX.r3.2HG0211700, HORVU.MOREX.r3.6HG0631680
2. spermidine + dioxygen + H2O => putrescine + 3-aminopropanal + hydrogen peroxide (EC 1.5.3.17; RXN-12089)
   enzyme: spermidine oxidase, encoded by HORVU.MOREX.r3.3HG0284180, HORVU.MOREX.r3.4HG0400080, HORVU.MOREX.r3.7HG0747970, HORVU.MOREX.r3.7HG0747940, HORVU.MOREX.r3.6HG0588230, HORVU.MOREX.r3.7HG0701580, HORVU.MOREX.r3.2HG0188220, HORVU.MOREX.r3.7HG0720280, HORVU.MOREX.r3.2HG0194790, HORVU.MOREX.r3.6HG0617270, HORVU.MOREX.r3.2HG0211680, HORVU.MOREX.r3.2HG0211700, HORVU.MOREX.r3.6HG0631680

Genes (13): HORVU.MOREX.r3.3HG0284180, HORVU.MOREX.r3.4HG0400080, HORVU.MOREX.r3.7HG0747970, HORVU.MOREX.r3.7HG0747940, HORVU.MOREX.r3.6HG0588230, HORVU.MOREX.r3.7HG0701580, HORVU.MOREX.r3.2HG0188220, HORVU.MOREX.r3.7HG0720280, HORVU.MOREX.r3.2HG0194790, HORVU.MOREX.r3.6HG0617270, HORVU.MOREX.r3.2HG0211680, HORVU.MOREX.r3.2HG0211700, HORVU.MOREX.r3.6HG0631680
